Ubiquinone biosynthesis in Roseibacterium elongatum DSM 19469 DFL-43

Genome GCF_000590925.1 (Alphaproteobacteria); 5 of 9 orthologous groups present.

- UbiA, 4-hydroxybenzoate polyprenyltransferase (COG0382; EC 2.5.1.39): ROSELON_RS03290 (WP_025311020.1, 321 aa), ROSELON_RS05135 (WP_025311359.1, 305 aa), ROSELON_RS18755 (WP_245605335.1, 306 aa)
  an all-trans-polyprenyl diphosphate + 4-hydroxybenzoate = a 4-hydroxy-3-(all-trans-polyprenyl)benzoate + diphosphate
- UbiD, 3-polyprenyl-4-hydroxybenzoate decarboxylase catalytic subunit (COG0043; EC 4.1.1.98): ROSELON_RS15070 (WP_025313146.1, 501 aa)
  a 4-hydroxy-3-(all-trans-polyprenyl)benzoate + H(+) = a 2-(all-trans-polyprenyl)phenol + CO2
- UbiH, 2-polyprenyl-6-methoxyphenol hydroxylase (COG0654; EC 1.14.13.240): ROSELON_RS03720 (WP_025311092.1, 518 aa), ROSELON_RS03940 (WP_025311133.1, 408 aa), ROSELON_RS09775 (WP_025312223.1, 401 aa), ROSELON_RS15625 (WP_025313243.1, 387 aa), ROSELON_RS16805 (WP_025313448.1, 400 aa)
  a 2-(all-trans-polyprenyl)phenol + NADPH + O2 + H(+) = a 3-(all-trans-polyprenyl)benzene-1,2-diol + NADP(+) + H2O
- AarF, Probable protein kinase of UbiI (COG0661): ROSELON_RS00140 (WP_025310449.1, 438 aa), ROSELON_RS06115 (WP_025311544.1, 509 aa)
- UbiG, 2-polyprenyl-6-hydroxyphenol methylase (COG2227; EC 2.1.1.222): ROSELON_RS04500 (WP_025311234.1, 251 aa), ROSELON_RS05175 (WP_025311367.1, 230 aa), ROSELON_RS16835 (WP_038650550.1, 236 aa), ROSELON_RS17780 (WP_084613702.1, 257 aa)
  a 3-(all-trans-polyprenyl)benzene-1,2-diol + S-adenosyl-L-methionine = a 2-methoxy-6-(all-trans-polyprenyl)phenol + S-adenosyl-L-homocysteine + H(+)
Not found in this genome: UbiC (COG3161), UbiX (COG0163), COQ7 (COG2941), COQ4 (COG5031)
